# One carbon pool by folate - Pseudoalteromonas marina
KEGG pathway pmaa00670
Organism: Pseudoalteromonas marina (Prokaryotes > Bacteria > other Gammaproteobacteria > Pseudoalteromonas)
Derived from the reference map by orthology, which does not show that the pathway is active here.
Class: Metabolism > Metabolism of cofactors and vitamins

C1-unit interconversion, prokaryotes (module M00140, partly present)
(1) Tetrahydrofolate <=> 5,10-Methylenetetrahydrofolate. 5,10-Methylenetetrahydrofolate + Glycine + H2O <=> Tetrahydrofolate + L-Serine (R00945, EC 2.1.2.1). Catalysed by glycine hydroxymethyltransferase: glyA (CPA52_03410).
(2) 5,10-Methylenetetrahydrofolate <=> 5,10-Methenyltetrahydrofolate. 5,10-Methylenetetrahydrofolate + NADP+ <=> 5,10-Methenyltetrahydrofolate + NADPH (R01220, EC 1.5.1.5). Catalysed by methylenetetrahydrofolate dehydrogenase (NADP+) / methenyltetrahydrofolate cyclohydrolase: CPA52_04935.
(3) 5,10-Methenyltetrahydrofolate <=> 10-Formyltetrahydrofolate. 5,10-Methenyltetrahydrofolate + H2O <=> 10-Formyltetrahydrofolate + H+ (R01655, EC 3.5.4.9). Catalysed by methylenetetrahydrofolate dehydrogenase (NADP+) / methenyltetrahydrofolate cyclohydrolase: CPA52_04935.
(4) 10-Formyltetrahydrofolate <=> Tetrahydrofolate. Reaction R00943. No gene is listed for this step.

Further reactions
5-Methyltetrahydrofolate <=> Tetrahydrofolate. 5-Methyltetrahydrofolate + L-Homocysteine <=> Tetrahydrofolate + L-Methionine (R00946, EC 2.1.1.13). Catalysed by 5-methyltetrahydrofolate--homocysteine methyltransferase: CPA52_04120, CPA52_04125.
Tetrahydrofolate <=> 5,10-Methylenetetrahydrofolate. [Protein]-S8-aminomethyldihydrolipoyllysine + Tetrahydrofolate <=> Dihydrolipoylprotein + 5,10-Methylenetetrahydrofolate + Ammonia (R04125, EC 2.1.2.10). Catalysed by glycine cleavage system T protein (aminomethyltransferase): gcvT (CPA52_13120).
5,10-Methylenetetrahydrofolate <=> Dihydrofolate. dUMP + 5,10-Methylenetetrahydrofolate <=> Dihydrofolate + dTMP (R02101, EC 2.1.1.45). Catalysed by thymidylate synthase: CPA52_11960.
Dihydrofolate <=> Tetrahydrofolate. Tetrahydrofolate + NAD+ <=> Dihydrofolate + NADH + H+ (R00936, EC 1.5.1.3). Catalysed by dihydrofolate reductase: CPA52_02150; dihydromonapterin reductase / dihydrofolate reductase: CPA52_00460.
Dihydrofolate <=> Tetrahydrofolate. Tetrahydrofolate + NADP+ <=> Dihydrofolate + NADPH + H+ (R00939, EC 1.5.1.3). Catalysed by dihydrofolate reductase: CPA52_02150; dihydromonapterin reductase / dihydrofolate reductase: CPA52_00460.
5,10-Methenyltetrahydrofolate => Folinic acid. Folinic acid <=> 5,10-Methenyltetrahydrofolate + H2O (R02300, EC 2.1.2.10). Catalysed by glycine cleavage system T protein (aminomethyltransferase): gcvT.
Folinic acid => 5,10-Methenyltetrahydrofolate. ATP + Folinic acid + H+ <=> ADP + Orthophosphate + 5,10-Methenyltetrahydrofolate (R02301, EC 6.3.3.2). Catalysed by 5-formyltetrahydrofolate cyclo-ligase: CPA52_12375.
5,10-Methenyltetrahydrofolate => Tetrahydrofolate. 5'-Phosphoribosylglycinamide + 5,10-Methenyltetrahydrofolate + H2O <=> 5'-Phosphoribosyl-N-formylglycinamide + Tetrahydrofolate (R04326, EC 2.1.2.2). Catalysed by phosphoribosylglycinamide formyltransferase 1: CPA52_05595.
10-Formyltetrahydrofolate => Tetrahydrofolate. 10-Formyltetrahydrofolate + H2O <=> Formate + Tetrahydrofolate (R00944, EC 3.5.1.10). Catalysed by formyltetrahydrofolate deformylase: purU (CPA52_12210).
10-Formyltetrahydrofolate => Tetrahydrofolate. L-Methionyl-tRNA + 10-Formyltetrahydrofolate <=> Tetrahydrofolate + N-Formylmethionyl-tRNA (R03940, EC 2.1.2.9). Catalysed by methionyl-tRNA formyltransferase: CPA52_15915.
10-Formyltetrahydrofolate <=> Tetrahydrofolate. 10-Formyltetrahydrofolate + 5'-Phosphoribosylglycinamide <=> Tetrahydrofolate + 5'-Phosphoribosyl-N-formylglycinamide (R04325, EC 2.1.2.2). Catalysed by phosphoribosylglycinamide formyltransferase 1: CPA52_05595.
10-Formyltetrahydrofolate <=> Tetrahydrofolate. 10-Formyltetrahydrofolate + 1-(5'-Phosphoribosyl)-5-amino-4-imidazolecarboxamide <=> Tetrahydrofolate + 1-(5'-Phosphoribosyl)-5-formamido-4-imidazolecarboxamide (R04560, EC 2.1.2.3). Catalysed by phosphoribosylaminoimidazolecarboxamide formyltransferase / IMP cyclohydrolase: purH (CPA52_01880).
Folate => Tetrahydrofolate. Tetrahydrofolate + 2 NAD+ <=> Folate + 2 NADH + 2 H+ (R00937, EC 1.5.1.3). Catalysed by dihydrofolate reductase: CPA52_02150.
Folate => Tetrahydrofolate. Tetrahydrofolate + 2 NADP+ <=> Folate + 2 NADPH + 2 H+ (R00940, EC 1.5.1.3). Catalysed by dihydrofolate reductase: CPA52_02150.
Folate <=> Dihydrofolate. Dihydrofolate + NAD+ <=> Folate + NADH + H+ (R02235, EC 1.5.1.3). Catalysed by dihydrofolate reductase: CPA52_02150.
Folate <=> Dihydrofolate. Dihydrofolate + NADP+ <=> Folate + NADPH + H+ (R02236, EC 1.5.1.3). Catalysed by dihydrofolate reductase: CPA52_02150.

Modules complete in this genome
Tetrahydrofolate biosynthesis, GTP => THF (M00126)
Glycine cleavage system (M00621)
